DNA replication - Rickettsia philipii
KEGG pathway rph03030
Organism: Rickettsia philipii (Prokaryotes > Bacteria > Alphaproteobacteria > Rickettsia)
Derived from the reference map by orthology, which does not show that the pathway is active here.
Class: Genetic Information Processing > Replication and repair

A complex network of interacting proteins and enzymes is required for DNA replication. Generally, DNA replication follows a multistep enzymatic pathway. At the DNA replication fork, a DNA helicase (DnaB or MCM complex) precedes the DNA synthetic machinery and unwinds the duplex parental DNA in cooperation with the SSB or RPA. On the leading strand, replication occurs continuously in a 5 to 3 direction, whereas on the lagging strand, DNA replication occurs discontinuously by synthesis and joining of short Okazaki fragments. In prokaryotes, the leading strand replication apparatus consists of a DNA polymerase (pol III core), a sliding clamp (beta), and a clamp loader (gamma delta complex). The DNA primase (DnaG) is needed to form RNA primers. Normally, during replication of the lagging-strand DNA template, an RNA primer is removed either by an RNase H or by the 5 to 3 exonuclease activity of DNA pol I, and the DNA ligase joins the Okazaki fragments. In eukaryotes, three DNA polymerases (alpha, delta, and epsilon) have been identified. DNA primase forms a permanent complex with DNA polymerase alpha. PCNA and RFC function as a clamp and a clamp loader. FEN 1 and RNase H1 remove the RNA from the Okazaki fragments and DNA ligase I joins the DNA.

## Genes
* RSA_06190: DNA polymerase III subunit epsilon [K02342; EC 2.7.7.7]
* dnaE (RSA_06665): DNA polymerase III subunit alpha [K02337; EC 2.7.7.7]
* RSA_07340: DNA polymerase III subunits gamma and tau [K02343; EC 2.7.7.7]
* RSA_01160: DNA polymerase III subunit delta' [K02341; EC 2.7.7.7]
* holA (RSA_01310): DNA polymerase III subunit delta [K02340; EC 2.7.7.7]
* RSA_07430: DNA polymerase III subunit chi [K02339; EC 2.7.7.7]
* RSA_03230: DNA polymerase III subunit beta [K02338; EC 2.7.7.7]
* RSA_04450: replicative DNA helicase [K02314; EC 5.6.2.3]
* dnaG (RSA_07310): DNA primase [K02316; EC 2.7.7.101]
* RSA_07145: single-stranded DNA-binding protein [K03111]
* rnhA (RSA_06170): ribonuclease H [K03469; EC 3.1.26.4]
* rnhB (RSA_01450): ribonuclease HII [K03470; EC 3.1.26.4]
* ligA (RSA_06110): NAD-dependent DNA ligase LigA [K01972; EC 6.5.1.2]
